Path2Models BMID000000141736: Valine, leucine and isoleucine biosynthesis
Organism: Sclerotinia sclerotiorum (strain ATCC 18683 / 1980 / Ss-1)
20 reactions and 12 genes.
The model assigns no subsystems; reactions are grouped by the KEGG pathway of their KEGG reaction, so a group may be only a fragment of its pathway. Arrows are two-way because the pipeline did not curate directions.

1. 2-Acetolactate methylmutase (MNXR6714_i), EC 1.1.1.86, 5.4.99.3
   3-hydroxy-3-methyl-2-oxobutanoate <-> 2-acetyllactate  (intracellular)
   Genes: SS1G_03855
   KEGG R03052, R05071

2. pyruvate:pyruvate acetaldehydetransferase (decarboxylating) (MNXR392_i), EC 2.2.1.6, 4.1.3.18
   H(+) + 2 pyruvate <-> CO(2) + 2-acetyllactate  (intracellular)
   Genes: SS1G_03926 or SS1G_06550
   KEGG R00006, R00226

3. (2R,3S)-3-methylmalate:NAD+ oxidoreductase (MNXR14719_i), EC 1.1.1.85, 1.1.1.n5
   NADH(2-) + CO(2) + 2-oxobutanoate <-> D-erythro-3-methylmalate(2-) + NAD(+)  (intracellular)
   Genes: SS1G_07102
   KEGG R00994

4. 3-Isopropylmalate:NAD+ oxidoreductase (MNXR3132_i), EC 1.1.1.85
   H(+) + NADH(2-) + (2S)-2-isopropyl-3-oxosuccinate(2-) <-> NAD(+) + (2R,3S)-3-isopropylmalate(2-)  (intracellular)
   Genes: SS1G_07102
   KEGG R04426

5. L-leucine:NAD+ oxidoreductase (deaminating) (MNXR5732_i), EC 1.4.1.9
   H(+) + NADH(2-) + NH4(+) + 4-methyl-2-oxopentanoate <-> L-leucine zwitterion + H2O + NAD(+)  (intracellular)
   Genes: SS1G_06885 or SS1G_10547 or SS1G_12816
   KEGG R01088

6. L-Leucine:2-oxoglutarate aminotransferase (MNXR31792_i), EC 2.6.1.42, 2.6.1.6, 2.6.1.67
   4-methyl-2-oxopentanoate + L-glutamate <-> L-leucine zwitterion + 2-oxoglutarate  (intracellular)
   Genes: SS1G_06885 or SS1G_10547 or SS1G_12816
   KEGG R01090

7. L-Valine:2-oxoglutarate aminotransferase (MNXR32586_i), EC 2.6.1.42, 2.6.1.6
   3-methyl-2-oxobutanoate + L-glutamate <-> L-valine zwitterion + 2-oxoglutarate  (intracellular)
   Genes: SS1G_06885 or SS1G_10547 or SS1G_12816
   KEGG R01214

8. L-Isoleucine:2-oxoglutarate aminotransferase (MNXR31743_i), EC 2.6.1.42, 2.6.1.67
   2-oxoglutarate + L-isoleucine zwitterion <-> (S)-3-methyl-2-oxovalerate + L-glutamate  (intracellular)
   Genes: SS1G_06885 or SS1G_10547 or SS1G_12816
   KEGG R02199

9. (R)-2,3-Dihydroxy-3-methylpentanoate hydro-lyase (MNXR1536_i), EC 4.2.1.9
   H2O + (S)-3-methyl-2-oxovalerate <-> (2R,3R)-2,3-dihydroxy-3-methylpentanoate  (intracellular)
   Genes: SS1G_08852 or SS1G_08872
   KEGG R05070

10. (R)-2,3-Dihydroxy-3-methylpentanoate:NADP+ oxidoreductase (isomerizing) (MNXR15892_i), EC 1.1.1.86
   H(+) + (R)-3-hydroxy-3-methyl-2-oxopentanoate + NADPH <-> (2R,3R)-2,3-dihydroxy-3-methylpentanoate + NADP(+)  (intracellular)
   Genes: SS1G_03855
   KEGG R05068

11. (R)-2,3-Dihydroxy-3-methylbutanoate:NADP+ oxidoreductase (isomerizing) (MNXR15675_i), EC 1.1.1.86
   H(+) + 3-hydroxy-3-methyl-2-oxobutanoate + NADPH <-> NADP(+) + 2,3-dihydroxy-3-methylbutanoate  (intracellular)
   Genes: SS1G_03855
   KEGG R04440

12. 2,3-Dihydroxy-3-methylbutanoate hydro-lyase (MNXR1535_i), EC 4.2.1.9
   2,3-dihydroxy-3-methylbutanoate <-> H2O + 3-methyl-2-oxobutanoate  (intracellular)
   Genes: SS1G_08852 or SS1G_08872
   KEGG R01209, R04441

13. acetyl-CoA:3-methyl-2-oxobutanoate C-acetyltransferase (thioester-hydrolysing, carboxymethyl-forming) (MNXR3135_i), EC 2.3.3.13, 4.1.3.12
   H2O + acetyl-CoA(4-) + 3-methyl-2-oxobutanoate <-> H(+) + CoA + (2S)-2-isopropylmalate(2-)  (intracellular)
   Genes: SS1G_14205
   KEGG R01213

14. L-Valine:pyruvate aminotransferase (MNXR5342_i), EC 2.6.1.66
   3-methyl-2-oxobutanoate + L-alanine zwitterion <-> L-valine zwitterion + pyruvate  (intracellular)
   Genes: SS1G_06885 or SS1G_10547 or SS1G_12816
   KEGG R01215

15. pyruvate:2-oxobutanoate acetaldehydetransferase (decarboxylating) (MNXR385_i), EC 2.2.1.6, 4.1.3.18
   H(+) + 2-oxobutanoate + pyruvate <-> (S)-2-hydroxy-2-ethyl-3-oxobutanoate + CO(2)  (intracellular)
   Genes: SS1G_03926 or SS1G_06550
   KEGG R08648

16. (S)-2-Aceto-2-hydroxybutanoate:NADP+ oxidoreductase (isomerizing) (MNXR15893_i), EC 1.1.1.86, 5.4.99.3
   (S)-2-hydroxy-2-ethyl-3-oxobutanoate <-> (R)-3-hydroxy-3-methyl-2-oxopentanoate  (intracellular)
   Genes: SS1G_03855
   KEGG R05069

17. R01652 (MNXR3962_i), EC 1.1.1.85
   H(+) + (2S)-2-isopropyl-3-oxosuccinate(2-) <-> CO(2) + 4-methyl-2-oxopentanoate  (intracellular)
   Genes: SS1G_07102
   KEGG R01652

18. L-Valine:NAD+ oxidoreductase(deaminating) (MNXR14818_i), EC 1.4.1.23, 1.4.1.9
   H(+) + NADH(2-) + NH4(+) + 3-methyl-2-oxobutanoate <-> L-valine zwitterion + H2O + NAD(+)  (intracellular)
   Genes: SS1G_06885 or SS1G_10547 or SS1G_12816
   KEGG R01434

19. L-Isoleucine:NAD+ oxidoreductase(deaminating) (MNXR14982_i), EC 1.4.1.9
   H2O + L-isoleucine zwitterion + NAD(+) <-> H(+) + NADH(2-) + NH4(+) + (S)-3-methyl-2-oxovalerate  (intracellular)
   Genes: SS1G_06885 or SS1G_10547 or SS1G_12816
   KEGG R02196

20. L-threonine ammonia-lyase (2-oxobutanoate-forming) (MNXR5058_i), EC 4.3.1.19
   NH4(+) + 2-oxobutanoate <-> L-threonine zwitterion  (intracellular)
   Genes: SS1G_03854 or SS1G_13109
   KEGG R00996

Genes: SS1G_03854, SS1G_13109, SS1G_06885, SS1G_10547, SS1G_12816, SS1G_07102, SS1G_03855, SS1G_14205, SS1G_08852, SS1G_08872, SS1G_03926, SS1G_06550